Pentose and glucuronate interconversions - Halomonas chromatireducens
KEGG pathway hco00040
Organism: Halomonas chromatireducens (Prokaryotes > Bacteria > other Gammaproteobacteria > Halomonas)
The steps and any description are KEGG's general ones. This genome's genes are matched to them by orthology.
Class: Metabolism > Carbohydrate metabolism

[Reactions]
UDP-glucose <=> UDP-glucuronate. UDP-glucose + H2O + 2 NAD+ <=> UDP-glucuronate + 2 NADH + 2 H+ (R00286, EC 1.1.1.22). Catalysed by UDPglucose 6-dehydrogenase: ywqF_1 (LOKO_01397), ywqF_2 (LOKO_01865).
D-Glucose 1-phosphate => UDP-glucose. UTP + D-Glucose 1-phosphate <=> Diphosphate + UDP-glucose (R00289, EC 2.7.7.9). Catalysed by UTP--glucose-1-phosphate uridylyltransferase: galU (LOKO_01864).
D-Altronate => 2-Dehydro-3-deoxy-D-gluconate. D-Altronate <=> 2-Dehydro-3-deoxy-D-gluconate + H2O (R01540, EC 4.2.1.7). Catalysed by altronate hydrolase: uxaA_1 (LOKO_02342), uxaA_2 (LOKO_03155).
D-Xylose => D-Xylonolactone. D-Xylose + NAD+ <=> D-Xylonolactone + NADH + H+ (R01429, EC 1.1.1.175). Catalysed by D-xylose 1-dehydrogenase: pldh-t (LOKO_02432).
D-Xylonate <=> 2-Dehydro-3-deoxy-D-xylonate. D-Xylonate <=> 2-Dehydro-3-deoxy-D-xylonate + H2O (R02429, EC 4.2.1.82). Catalysed by xylonate dehydratase: araC_1 (LOKO_02436).
2,5-Dioxopentanoate => 2-Oxoglutarate. 2,5-Dioxopentanoate + NAD+ + H2O <=> 2-Oxoglutarate + NADH + H+ (R11768, EC 1.2.1.-). Catalysed by alpha-ketoglutaric semialdehyde dehydrogenase: aldHT (LOKO_02881).
2-Dehydro-3-deoxy-D-gluconate <=> (4S)-4,6-Dihydroxy-2,5-dioxohexanoate. 2-Dehydro-3-deoxy-D-gluconate + NAD+ <=> (4S)-4,6-Dihydroxy-2,5-dioxohexanoate + NADH + H+ (R01542, EC 1.1.1.127). Catalysed by 2-dehydro-3-deoxy-D-gluconate 5-dehydrogenase: kduD (LOKO_02346).
D-Ribulose 5-phosphate <=> D-Xylulose 5-phosphate (R01529, EC 5.1.3.1). Catalysed by ribulose-phosphate 3-epimerase: rpe (LOKO_00896).
